Pathway: Streptomycin biosynthesis - Coprococcus sp. ART55/1
KEGG pathway coo00521
Organism: Coprococcus sp. ART55/1 (Prokaryotes > Bacteria > Clostridia > Coprococcus)
Derived from the reference map by orthology, which does not show that the pathway is active here.
Class: Metabolism > Biosynthesis of other secondary metabolites

Streptomycin is an aminocyclitol-aminoglycoside antibiotic produced by Streptomyces griseus. Streptomycin consists of aminocyclitol (streptidine), 6-deoxyhexose (streptose), and N-methyl-L-glucosamine moieties, which are formed by independent biosynthetic pathways. All of the moieties are derived from D-glucose. The streptidine moiety is synthesized via myo-inositol, which is then oxidized at C-1 and transaminated to give scyllo-inosamine. After phosphorylation, the compound is transamidinated by arginine. The same procedure is repeated at the C-3 position. The streptose moiety is made from D-glucose via a dTDP-glucose pathway. The exact biosynthetic route for the N-methyl-L-glucosamine moiety is unknown, though the biosynthetic gene cluster have been proposed.

Reactions:
D-Glucose 1-phosphate <=> D-Glucose 6-phosphate (R08639, EC 5.4.2.2). Catalysed by phosphoglucomutase: CCU_19730, CCU_22890, CCU_22930.
D-Glucose => D-Glucose 6-phosphate. ATP + D-Glucose <=> ADP + D-Glucose 6-phosphate (R00299, EC 2.7.1.2). Catalysed by glucokinase: CCU_03010.
